Organism: Caballeronia calidae. Proteins placed by automatic annotation (unreviewed entries).

Sub-pathway: 1,4-dihydroxy-2-naphthoate from chorismate
Step 6 of 7: 1,4-dihydroxy-2-naphthoyl-CoA synthase (EC 4.1.3.36). Genes: menB (AWB78_05878, A0A158E288), menB (AWB78_07409, A0A158EEQ9)
  2-succinylbenzoyl-CoA + H(+) = 1,4-dihydroxy-2-naphthoyl-CoA + H2O [RHEA:26562]

Pathway: 1,4-dihydroxy-2-naphthoate biosynthesis (quinol/quinone metabolism) in Caballeronia calidae.
